7-cyano-7-deazaguanine biosynthesis in Staphylococcus argenteus

Class: Purine metabolism. Proteins placed by automatic annotation (unreviewed entries).

Member: 6-carboxytetrahydropterin synthase (EC 4.1.2.50). Genes: queD (BN1326_50214, A0A7U7JT62)
  7,8-dihydroneopterin 3'-triphosphate + H2O = 6-carboxy-5,6,7,8-tetrahydropterin + triphosphate + acetaldehyde + 2 H(+) [RHEA:27966]
Member: 7-carboxy-7-deazaguanine synthase (EC 4.3.99.3). Genes: queE (BN1326_50213, A0A7U7JTF9)
  6-carboxy-5,6,7,8-tetrahydropterin + H(+) = 7-carboxy-7-carbaguanine + NH4(+) [RHEA:27974]
Member: 7-cyano-7-deazaguanine synthase (EC 6.3.4.20). Genes: queC (BN1326_50215, A0A7U7JT51)
  7-carboxy-7-carbaguanine + NH4(+) + 2 ATP = 7-cyano-7-carbaguanine + 2 AMP + 2 diphosphate + 2 H(+) [RHEA:27982]
